Phosphatidylinositol 4,5-bisphosphate 5-phosphatase A (Synaptojanin, unc-26, UniProt G5EEJ9)

Organism: Caenorhabditis elegans
EC: 3.1.3.36

Function:
Probable inositol 5-phosphatase which regulates synaptic vesicle recycling in neurons by regulating clathrin-mediated endocytosis.

Reactions catalysed:
Inositol 1,3,4,5-tetraphosphate + Water => 1D-Myo-inositol 1,4-bisphosphate + Phosphate
Inositol 1,3,4,5-tetraphosphate + Water => Inositol 1,3,4-trisphosphate + Phosphate
Inositol 1,4,5-trisphosphate + Water => 1D-Myo-inositol 1,4-bisphosphate + Phosphate